A KEGG organism pathway
Organism: Herbaspirillum frisingense (Prokaryotes > Bacteria > Betaproteobacteria > Herbaspirillum)
Projected from a reference pathway through KEGG orthologs, so not all of it need apply to this organism.

Interactions and regulation (reference wiring, genes placed by orthology)
Key: -> activation, -| inhibition, => induced expression, =| repressed expression, --- binding, -+- dissociation, ..> indirect effect, -/- lost interaction, ... state change.
G5S34_00445 [ptsH] -> G5S34_00440 [manXa] (phosphorylation)
G5S34_00440 [manXa] is linked to D-Mannose 6-phosphate (relation type not given)
D-Mannose is linked to G5S34_00440 [manXa] (relation type not given)
Nitrogen is linked to G5S34_21320 [ptsN] (relation type not given)

Genes
G5S34_00445: HPr family phosphocarrier protein [K02784]
G5S34_00440: PTS fructose transporter subunit IIA [K02793; EC 2.7.1.191]
G5S34_21320: PTS transporter subunit EIIA [K02806; EC 2.7.1.-]

This pathway is Phosphotransferase system (PTS) - Herbaspirillum frisingense.
KEGG pathway hfr02060
Class: Environmental Information Processing > Membrane transport
